Organism: Avicennia marina
Source: MapMan bin assignment (PLAZA 5.0)

Thymidine kinase (2):
MSTRG.7153, MSTRG.6650

Multisubstrate deoxyribonucleoside kinase (1):
MSTRG.1545

Thymidylate kinase (1):
MSTRG.15556

Nucleoside diphosphate kinase (5):
MSTRG.25680, MSTRG.28148, MSTRG.4936, MSTRG.22919, MSTRG.17121

MapMan bin: Nucleotide metabolism > deoxynucleotides > salvage pathway
Identifier: 6.3.2
Parent bin: Nucleotide metabolism > deoxynucleotides
Child terms with annotated genes: Nucleotide metabolism > deoxynucleotides > salvage pathway > thymidine kinase (TK1) (2); Nucleotide metabolism > deoxynucleotides > salvage pathway > multisubstrate deoxyribonucleoside kinase (TK2) (1); Nucleotide metabolism > deoxynucleotides > salvage pathway > thymidylate kinase (1); Nucleotide metabolism > deoxynucleotides > salvage pathway > nucleoside diphosphate kinase (5)
